L-kynurenine degradation in Clarias magur

Class: Amino-acid degradation. Proteins placed by automatic annotation (unreviewed entries).

Sub-pathway: kynurenate from L-kynurenine
Step 1 of 2: kynurenine--oxoglutarate transaminase (EC 2.6.1.7); cysteine-S-conjugate beta-lyase (EC 4.4.1.13); kynurenine--glyoxylate transaminase (EC 2.6.1.63). Genes: kyat3 (DAT39_000886, A0A8J4V4G3)
  L-kynurenine + 2-oxoglutarate = kynurenate + L-glutamate + H2O [RHEA:65560]
  an S-substituted L-cysteine + H2O = a thiol + pyruvate + NH4(+) [RHEA:18121]
  L-kynurenine + glyoxylate = kynurenate + glycine + H2O [RHEA:65896]
  3-hydroxy-L-kynurenine + glyoxylate = xanthurenate + glycine + H2O [RHEA:65900]
